Hmga2
Organism: Mus musculus (translated from human by orthology)
Modification: phosphorylation
Evidence: text mining, prediction, high-throughput screens or automatic expansion of pathway diagrams; not curated as such by hand; the effect may be indirect
Protein name: High mobility group protein HMGI-C

Proteins and sites reported downstream:
Ctnnb1: Ser552 [REACH; PMID 30031230]
H2ax: Ser140 [REACH, Sparser; PMID 17222355, 26045162, 29914080]